Pathway: Peptidoglycan biosynthesis - Thermoanaerobacter mathranii
KEGG pathway tmt00550
Organism: Thermoanaerobacter mathranii (Prokaryotes > Bacteria > Clostridia > Thermoanaerobacter)
Projected from a reference pathway through KEGG orthologs, so not all of it need apply to this organism.
Class: Metabolism > Glycan biosynthesis and metabolism

[Reactions]
- UDP-N-acetyl-alpha-D-glucosamine => UDP-N-acetyl-3-(1-carboxyvinyl)-D-glucosamine. Phosphoenolpyruvate + UDP-N-acetyl-alpha-D-glucosamine <=> UDP-N-acetyl-3-(1-carboxyvinyl)-D-glucosamine + Orthophosphate (R00660, EC 2.5.1.7). Catalysed by UDP-N-acetylglucosamine 1-carboxyvinyltransferase: Tmath_0193, Tmath_1472, Tmath_2217.
- UDP-N-acetyl-3-(1-carboxyvinyl)-D-glucosamine => UDP-N-acetylmuramate. UDP-N-acetylmuramate + NAD+ <=> UDP-N-acetyl-3-(1-carboxyvinyl)-D-glucosamine + NADH + H+ (R03191, EC 1.3.1.98). Catalysed by UDP-N-acetylmuramate dehydrogenase: Tmath_1638.
- UDP-N-acetylmuramate => UDP-N-acetylmuramoyl-L-alanine. ATP + UDP-N-acetylmuramate + L-Alanine <=> ADP + Orthophosphate + UDP-N-acetylmuramoyl-L-alanine (R03193, EC 6.3.2.8). Catalysed by UDP-N-acetylmuramate--alanine ligase: Tmath_2149.
- UDP-N-acetylmuramoyl-L-alanine => UDP-N-acetylmuramoyl-L-alanyl-D-glutamate. ATP + UDP-N-acetylmuramoyl-L-alanine + D-Glutamate <=> ADP + Orthophosphate + UDP-N-acetylmuramoyl-L-alanyl-D-glutamate (R02783, EC 6.3.2.9). Catalysed by UDP-N-acetylmuramoylalanine--D-glutamate ligase: Tmath_1475.
- UDP-N-acetylmuramoyl-L-alanyl-gamma-D-glutamyl-L-lysine + D-Alanyl-D-alanine => UDPMurNAc(oyl-L-Ala-D-gamma-Glu-L-Lys-D-Ala-D-Ala). ATP + UDP-N-acetylmuramoyl-L-alanyl-gamma-D-glutamyl-L-lysine + D-Alanyl-D-alanine <=> ADP + Orthophosphate + UDPMurNAc(oyl-L-Ala-D-gamma-Glu-L-Lys-D-Ala-D-Ala) (R04573, EC 6.3.2.10). Catalysed by UDP-N-acetylmuramoyl-tripeptide--D-alanyl-D-alanine ligase: Tmath_1477.
- UDPMurNAc(oyl-L-Ala-D-gamma-Glu-L-Lys-D-Ala-D-Ala) + di-trans,poly-cis-Undecaprenyl phosphate => MurAc(oyl-L-Ala-D-gamma-Glu-L-Lys-D-Ala-D-Ala)-diphospho-undecaprenol. UDPMurNAc(oyl-L-Ala-D-gamma-Glu-L-Lys-D-Ala-D-Ala) + di-trans,poly-cis-Undecaprenyl phosphate <=> UMP + MurAc(oyl-L-Ala-D-gamma-Glu-L-Lys-D-Ala-D-Ala)-diphospho-undecaprenol (R05629, EC 2.7.8.13). Catalysed by phospho-N-acetylmuramoyl-pentapeptide-transferase: Tmath_1476.
- MurAc(oyl-L-Ala-D-gamma-Glu-L-Lys-D-Ala-D-Ala)-diphospho-undecaprenol => Undecaprenyl-diphospho-N-acetylmuramoyl-(N-acetylglucosamine)-L-alanyl-gamma-D-glutamyl-L-lysyl-D-alanyl-D-alanine. MurAc(oyl-L-Ala-D-gamma-Glu-L-Lys-D-Ala-D-Ala)-diphospho-undecaprenol + UDP-N-acetyl-alpha-D-glucosamine <=> Undecaprenyl-diphospho-N-acetylmuramoyl-(N-acetylglucosamine)-L-alanyl-gamma-D-glutamyl-L-lysyl-D-alanyl-D-alanine + UDP (R05662, EC 2.4.1.227). Catalysed by UDP-N-acetylglucosamine--N-acetylmuramyl-(pentapeptide) pyrophosphoryl-undecaprenol N-acetylglucosamine transferase: Tmath_1473.
- Undecaprenyl-diphospho-N-acetylmuramoyl-(N-acetylglucosamine)-L-alanyl-gamma-D-glutamyl-L-lysyl-D-alanyl-D-alanine => Undecaprenyl-diphospho-N-acetylmuramoyl-(N-acetylglucosamine)-L-alanyl-D-isoglutaminyl-L-lysyl-D-alanyl-D-alanine. ATP + Undecaprenyl-diphospho-N-acetylmuramoyl-(N-acetylglucosamine)-L-alanyl-gamma-D-glutamyl-L-lysyl-D-alanyl-D-alanine + Ammonia <=> ADP + Orthophosphate + Undecaprenyl-diphospho-N-acetylmuramoyl-(N-acetylglucosamine)-L-alanyl-D-isoglutaminyl-L-lysyl-D-alanyl-D-alanine (R05030, EC 6.3.5.13). Catalysed by lipid II isoglutaminyl synthase (glutamine-hydrolysing): Tmath_0007; lipid II isoglutaminyl synthase (glutamine-hydrolysing): Tmath_0008.
- UDP-N-acetylmuramoyl-L-alanyl-D-glutamate => UDP-N-acetylmuramoyl-L-alanyl-gamma-D-glutamyl-meso-2,6-diaminopimelate. ATP + UDP-N-acetylmuramoyl-L-alanyl-D-glutamate + meso-2,6-Diaminoheptanedioate <=> ADP + Orthophosphate + UDP-N-acetylmuramoyl-L-alanyl-gamma-D-glutamyl-meso-2,6-diaminopimelate (R02788, EC 6.3.2.13). Catalysed by UDP-N-acetylmuramoyl-L-alanyl-D-glutamate--2,6-diaminopimelate ligase: Tmath_1478.
- UDP-N-acetylmuramoyl-L-alanyl-gamma-D-glutamyl-meso-2,6-diaminopimelate + D-Alanyl-D-alanine => UDP-N-acetylmuramoyl-L-alanyl-D-glutamyl-6-carboxy-L-lysyl-D-alanyl-D-alanine. ATP + UDP-N-acetylmuramoyl-L-alanyl-gamma-D-glutamyl-meso-2,6-diaminopimelate + D-Alanyl-D-alanine <=> ADP + Orthophosphate + UDP-N-acetylmuramoyl-L-alanyl-D-glutamyl-6-carboxy-L-lysyl-D-alanyl-D-alanine (R04617, EC 6.3.2.10). Catalysed by UDP-N-acetylmuramoyl-tripeptide--D-alanyl-D-alanine ligase: Tmath_1477.
- UDP-N-acetylmuramoyl-L-alanyl-D-glutamyl-6-carboxy-L-lysyl-D-alanyl-D-alanine + di-trans,poly-cis-Undecaprenyl phosphate => Undecaprenyl-diphospho-N-acetylmuramoyl-L-alanyl-D-glutamyl-meso-2,6-diaminopimeloyl-D-alanyl-D-alanine. UDP-N-acetylmuramoyl-L-alanyl-D-glutamyl-6-carboxy-L-lysyl-D-alanyl-D-alanine + di-trans,poly-cis-Undecaprenyl phosphate <=> UMP + Undecaprenyl-diphospho-N-acetylmuramoyl-L-alanyl-D-glutamyl-meso-2,6-diaminopimeloyl-D-alanyl-D-alanine (R05630, EC 2.7.8.13). Catalysed by phospho-N-acetylmuramoyl-pentapeptide-transferase: Tmath_1476.
- Undecaprenyl-diphospho-N-acetylmuramoyl-L-alanyl-D-glutamyl-meso-2,6-diaminopimeloyl-D-alanyl-D-alanine => Undecaprenyl-diphospho-N-acetylmuramoyl-(N-acetylglucosamine)-L-alanyl-D-glutamyl-meso-2,6-diaminopimeloyl-D-alanyl-D-alanine. Undecaprenyl-diphospho-N-acetylmuramoyl-L-alanyl-D-glutamyl-meso-2,6-diaminopimeloyl-D-alanyl-D-alanine + UDP-N-acetyl-alpha-D-glucosamine <=> Undecaprenyl-diphospho-N-acetylmuramoyl-(N-acetylglucosamine)-L-alanyl-D-glutamyl-meso-2,6-diaminopimeloyl-D-alanyl-D-alanine + UDP (R05032, EC 2.4.1.227). Catalysed by UDP-N-acetylglucosamine--N-acetylmuramyl-(pentapeptide) pyrophosphoryl-undecaprenol N-acetylglucosamine transferase: Tmath_1473.
- UDP-N-acetyl-3-(1-carboxyvinyl)-D-glucosamine => UDP-N-acetylmuramate. UDP-N-acetylmuramate + NADP+ <=> UDP-N-acetyl-3-(1-carboxyvinyl)-D-glucosamine + NADPH + H+ (R03192, EC 1.3.1.98). Catalysed by UDP-N-acetylmuramate dehydrogenase: Tmath_1638.
- D-Alanine <=> D-Alanyl-D-alanine. ATP + 2 D-Alanine <=> ADP + Orthophosphate + D-Alanyl-D-alanine (R01150, EC 6.3.2.4). Catalysed by D-alanine-D-alanine ligase: Tmath_0117, Tmath_2122.
- trans,trans-Farnesyl diphosphate => di-trans,poly-cis-Undecaprenyl diphosphate. trans,trans-Farnesyl diphosphate + 8 Isopentenyl diphosphate <=> di-trans,poly-cis-Undecaprenyl diphosphate + 8 Diphosphate (R06447, EC 2.5.1.31). Catalysed by undecaprenyl diphosphate synthase: Tmath_1249.
- di-trans,poly-cis-Undecaprenyl diphosphate => di-trans,poly-cis-Undecaprenyl phosphate. di-trans,poly-cis-Undecaprenyl diphosphate + H2O <=> di-trans,poly-cis-Undecaprenyl phosphate + Orthophosphate (R05627, EC 3.6.1.27). Catalysed by undecaprenyl-diphosphatase: Tmath_1011.

[Other genes on the map]
- Tmath_0351: penicillin-binding protein, 1A family [K05366; EC 2.4.99.28, 3.4.16.4]
- Tmath_1474: cell division protein FtsW [K03588; EC 2.4.99.28]
- Tmath_1749: cell cycle protein [K03588; EC 2.4.99.28]
- Tmath_0880: rod shape-determining protein RodA [K05837; EC 2.4.99.28]
- Tmath_0876: penicillin-binding protein 2 [K05515; EC 3.4.16.4]
- Tmath_1107: penicillin-binding protein transpeptidase [K05515; EC 3.4.16.4]
- Tmath_1479: stage V sporulation protein
- (sporulation-specific: penicillin-binding protein)
- Tmath_1680: Peptidoglycan glycosyltransferase [K08384]
- Tmath_1748: Peptidoglycan glycosyltransferase [K05364]
- Tmath_0906: Serine-type D-Ala-D-Ala carboxypeptidase [K07258; EC 3.4.16.4]
- Tmath_1164: Serine-type D-Ala-D-Ala carboxypeptidase [K07258; EC 3.4.16.4]
- Tmath_1179: Serine-type D-Ala-D-Ala carboxypeptidase [K07258; EC 3.4.16.4]
